A KEGG organism pathway
Organism: Erythrobacter mangrovi (Prokaryotes > Bacteria > Alphaproteobacteria > Erythrobacter)
Projected from a reference pathway through KEGG orthologs, so not all of it need apply to this organism.
Only part of this genome's gene assignments is listed here.

Reactions
  UDP-glucose <=> UDP-glucuronate. UDP-glucose + H2O + 2 NAD+ <=> UDP-glucuronate + 2 NADH + 2 H+ (R00286, EC 1.1.1.22). Catalysed by UDPglucose 6-dehydrogenase: HQR01_11075.
  D-Glucose 1-phosphate => UDP-glucose. UTP + D-Glucose 1-phosphate <=> Diphosphate + UDP-glucose (R00289, EC 2.7.7.9). Catalysed by UTP--glucose-1-phosphate uridylyltransferase: HQR01_05030.
  D-Ribulose 5-phosphate <=> D-Xylulose 5-phosphate (R01529, EC 5.1.3.1). Catalysed by ribulose-phosphate 3-epimerase: HQR01_05275.

This pathway is Pentose and glucuronate interconversions - Erythrobacter mangrovi.
KEGG pathway emv00040
Class: Metabolism > Carbohydrate metabolism
